Pathway: beta-Lactam resistance - Coxiella endosymbiont of Amblyomma nuttalli
KEGG pathway ceno01501
Organism: Coxiella endosymbiont of Amblyomma nuttalli (Prokaryotes > Bacteria > other Gammaproteobacteria > Coxiella)
The steps and any description are KEGG's general ones. This genome's genes are matched to them by orthology.
Class: Human Diseases > Drug resistance: antimicrobial

The beta-lactam antibiotics are the most widely used group of antibiotics, which exert their effect by interfering with the structural crosslinking of peptidoglycans in bacterial cell walls. Over the past decades, a rapid increase in the number of beta-lactam-resistant clinical isolates is observed. Bacterial resistance to beta-lactam antibiotics can be achieved by any of the following strategies: producing inactivating enzymes called beta-lactamases, altering the beta-lactam targets of penicillin-binding proteins (PBPs), reducing transport of beta-lactams into the periplasmic space via changes in porins, and using the mechanisms for exclusion of beta-lactams by way of efflux pumps. Resistance may result from intrinsic properties of organisms, through gene mutations, and through plasmid- and transposon-specified genes.

Interactions and regulation (reference wiring, genes placed by orthology):
beta-Lactam antibiotics inhibits CEAn_00361 [mrdA] and CEAn_00212 [ftsI].
beta-Lactam antibiotics indirectly activates CEAn_00240 [ampG].

Genes:
CEAn_00240: muropeptide transporter [K08218]
CEAn_00361: Peptidoglycan D,D-transpeptidase [K05515; EC 3.4.16.4]
CEAn_00212: Peptidoglycan synthase FtsI precursor [K03587; EC 3.4.16.4]
